Organism: Medicago truncatula
Source: MapMan bin assignment (PLAZA 5.0)

Genes assigned to this bin (2):
- Medtr6g018970
- Medtr3g009730

MapMan bin: Lipid metabolism > glycerolipid biosynthesis > phosphatidylcholine > aminoalcohol phosphotransferase
Identifier: 5.2.5.4
Parent bin: Lipid metabolism > glycerolipid biosynthesis > phosphatidylcholine
